# Cell division > cytokinesis > cell-plate formation > SNARE cell-plate vesicle fusion complex > Qc-SNARE component SYP71

Organism: Manihot esculenta
Source: MapMan bin assignment (MapMan store resource 540)

Genes assigned to this bin (3):
- LOC110620119 (syntaxin-71)
- LOC110614627 (syntaxin-71)
- LOC110612726 (syntaxin-72)

Identifier: 13.4.2.3.3
Parent bin: Cell division > cytokinesis > cell-plate formation > SNARE cell-plate vesicle fusion complex
